# O-Antigen repeat unit biosynthesis - Clostridium scatologenes
KEGG pathway csq00542
Organism: Clostridium scatologenes (Prokaryotes > Bacteria > Clostridia > Clostridium)
The steps and any description are KEGG's general ones. This genome's genes are matched to them by orthology.
Class: Metabolism > Glycan biosynthesis and metabolism

O-antigen is a repetitive glycan polymer synthesized as the most variable part in the lipopolysaccharide (LPS) biosynthesis (map00541). Structural diversity of O-antigen repeat units results from genetic diversity as summarized here for completely sequenced Escherichia coli genomes, many of which are for pathogenic strains.

Genes
* CSCA_3921: glycosyl transferase family 4 [K02851; EC 2.7.8.33, 2.7.8.35]
